Multi-process regulation > phosphatidylinositol and inositol phosphate system > degradation > SAC phosphoinositide phosphatase activities > SAC-group-II  phosphoinositide 3-/4-phosphatase
Phyllostachys edulis, MapMan bin assignment (PLAZA 5.0)

Identifier: 27.5.2.7.2
Parent bin: Multi-process regulation > phosphatidylinositol and inositol phosphate system > degradation > SAC phosphoinositide phosphatase activities

Genes assigned to this bin (4):
PH02Gene00067, PH02Gene23550, PH02Gene20786, PH02Gene24616
